Clusters of the STRING functional association network
Organism: Citrus sinensis

Mixed, incl. C-JID domain, and Leucine-rich repeats, typical (most populated) subfamily: A0A067D107, A0A067D406, A0A067D4Z0, A0A067D6U9, A0A067D6Z1, A0A067D7P9, A0A067D7T1, A0A067D877, A0A067D8I1, A0A067D953, A0A067D9F4, A0A067D9S7, A0A067DB64, A0A067DBA1, A0A067DBG7, A0A067DBY4, A0A067DCK7, A0A067DCN4, A0A067DD21, A0A067DD35, A0A067DDS5, A0A067DDS7, A0A067DF11, A0A067DGU4, A0A067DH10, A0A067DIQ4, A0A067DIR2, A0A067DJ18, A0A067DJN1, A0A067DNI1, A0A067DQ56, A0A067DQE3, A0A067DSW4, A0A067DTY0, A0A067DVA3, A0A067DYB8, A0A067E5P2, A0A067E866, A0A067EAT0, A0A067EBE1, A0A067EQI2, A0A067EUK1, A0A067FTH7, A0A067GSL1
Mixed, incl. C-JID domain, and Leucine-rich repeats, typical (most populated) subfamily: A0A067D107, A0A067D406, A0A067D4Z0, A0A067D6U9, A0A067D7P9, A0A067D7T1, A0A067D877, A0A067D953, A0A067D9S7, A0A067DB64, A0A067DBG7, A0A067DBY4, A0A067DCK7, A0A067DD35, A0A067DDS5, A0A067DDS7, A0A067DF11, A0A067DGU4, A0A067DH10, A0A067DIQ4, A0A067DIR2, A0A067DJ18, A0A067DJN1, A0A067DNI1, A0A067DQE3, A0A067DTY0, A0A067DVA3, A0A067DYB8, A0A067E5P2, A0A067E866, A0A067EAT0, A0A067EBE1, A0A067EQI2, A0A067EUK1, A0A067FTH7, A0A067GSL1
Mixed, incl. C-JID domain, and Leucine-rich repeats, typical (most populated) subfamily: A0A067D406, A0A067D4Z0, A0A067D6U9, A0A067D7P9, A0A067D7T1, A0A067D953, A0A067D9S7, A0A067DB64, A0A067DBG7, A0A067DBY4, A0A067DCK7, A0A067DD35, A0A067DDS5, A0A067DGU4, A0A067DH10, A0A067DIR2, A0A067DJ18, A0A067DQE3, A0A067DTY0, A0A067DVA3, A0A067DYB8, A0A067E5P2, A0A067EAT0, A0A067EBE1, A0A067EQI2, A0A067EUK1, A0A067FTH7, A0A067GSL1
Mixed, incl. C-JID domain, and Leucine-rich repeats, typical (most populated) subfamily: A0A067D406, A0A067D6U9, A0A067D7T1, A0A067D953, A0A067D9S7, A0A067DB64, A0A067DBG7, A0A067DCK7, A0A067DD35, A0A067DGU4, A0A067DIR2, A0A067DQE3, A0A067DTY0, A0A067DVA3, A0A067DYB8, A0A067E5P2, A0A067EAT0, A0A067EBE1, A0A067EQI2, A0A067EUK1, A0A067FTH7, A0A067GSL1
Mixed, incl. Leucine-rich repeats, typical (most populated) subfamily, and C-JID domain: A0A067D406, A0A067D6U9, A0A067D7T1, A0A067D9S7, A0A067DB64, A0A067DBG7, A0A067DCK7, A0A067DD35, A0A067DIR2, A0A067EAT0, A0A067EBE1, A0A067EQI2, A0A067EUK1, A0A067FTH7
Mixed, incl. Leucine-rich repeats, typical (most populated) subfamily, and C-JID domain: A0A067D7T1, A0A067DBG7, A0A067EAT0, A0A067EBE1, A0A067EQI2, A0A067EUK1, A0A067FTH7
Mixed, incl. Prohibitin, and CG-1 domains are highly conserved domains of about 130 amino-acid residues containing a predicted bipartite NLS and named after a partial cDNA clone isolated from parsley encoding a sequence-specific DNA-binding protein PUBMED:8075408. CG-1 domains ...: A0A067D5Z5, A0A067DIK0, A0A067DPJ0, A0A067DUE9, A0A067E206, A0A067E2F3, A0A067EDF6, A0A067EF57, A0A067F009, A0A067G170, A0A067G3R1
Mixed, incl. Leucine Rich Repeat, and C-JID domain: A0A067D953, A0A067DGU4, A0A067DQE3, A0A067DYB8, A0A067E5P2
Mixed, incl. Leucine Rich Repeat, and Leucine-rich repeats, typical (most populated) subfamily: A0A067D4Z0, A0A067D7P9, A0A067DBY4, A0A067DDS5, A0A067DH10, A0A067DJ18
Prohibitin, and Ubiquinone biosynthesis: A0A067D5Z5, A0A067DIK0, A0A067DPJ0, A0A067EF57, A0A067G3R1
Mixed, incl. Leucine-rich repeats, typical (most populated) subfamily, and Leucine Rich Repeat: A0A067D107, A0A067D877, A0A067DDS7, A0A067DF11, A0A067DJN1, A0A067E866
Mixed, incl. Leucine Rich Repeat, and C-JID domain: A0A067D8I1, A0A067DBA1, A0A067DCN4, A0A067DD21, A0A067DSW4
C-JID domain, and ADP binding: A0A067D5A1, A0A067DIT0, A0A067DKU6, A0A067DLS2, A0A067EJQ4
Mixed, incl. Disease resistance protein, RPW8-like, and Domain of unknown function DUF4283: A0A067D4V7, A0A067D675, A0A067D6U2, A0A067DDC2, A0A067DDE8, A0A067DE52
Mixed, incl. C-JID domain, and Toll - interleukin 1 - resistance: A0A067D581, A0A067DID3, A0A067DJX5, A0A067DLC6, A0A067FNB4
Mixed, incl. Receptor-like protein RLP12/44/30/35, and Leucine Rich Repeat: A0A067D243, A0A067DAH5, A0A067DAU5, A0A067DC66, A0A067DJJ8, A0A067DRS8, A0A067DSM1, A0A067DV43, A0A067E2S9, A0A067EA19, A0A067EJS9, A0A067EL01
Mixed, incl. Receptor-like protein RLP12/44/30/35, and Leucine Rich Repeat: A0A067D243, A0A067DAU5, A0A067DC66, A0A067DRS8, A0A067DV43
Receptor-like protein 23-like, and Leucine-rich repeat, typical subtype: A0A067CZK4, A0A067D205, A0A067D3S1, A0A067D4L8, A0A067D5A7, A0A067D5X1, A0A067D7I6, A0A067D8C8, A0A067D8I9, A0A067D972, A0A067DAE7, A0A067DCC5, A0A067DCG4, A0A067DCT9, A0A067DE51, A0A067DEL6, A0A067DFC8, A0A067DFL4, A0A067DGJ2, A0A067DHQ4, A0A067DI74, A0A067DIT6, A0A067DJ55, A0A067DJY5, A0A067DLF0, A0A067DNS8, A0A067DR12, A0A067DUS8, A0A067DUX0, A0A067DX59, A0A067E1R9, A0A067E5B6, A0A067E8C2, A0A067E8P5, A0A067E918, A0A067EWN9, A0A067F529, A0A067F5A9, A0A067F5C7, A0A067FDH6, A0A067FEK8, A0A067FGZ2, A0A067FHB4, A0A067FHN1, A0A067FNR8, A0A067FRX6, A0A067G4B0, A0A067GD40, A0A067GE55, A0A067GFC7, A0A067GLV7, A0A067GQA7
Mixed, incl. Receptor-like protein 23-like, and Malectin domain: A0A067CZK4, A0A067D3S1, A0A067D4L8, A0A067D5A7, A0A067D5X1, A0A067D7I6, A0A067D8C8, A0A067D8I9, A0A067D972, A0A067DCC5, A0A067DCG4, A0A067DCT9, A0A067DE51, A0A067DEL6, A0A067DFC8, A0A067DFL4, A0A067DHQ4, A0A067DI74, A0A067DJY5, A0A067DLF0, A0A067DNS8, A0A067DUS8, A0A067DUX0, A0A067DX59, A0A067E1R9, A0A067E5B6, A0A067E8C2, A0A067E8P5, A0A067E918, A0A067EWN9, A0A067F529, A0A067F5A9, A0A067FDH6, A0A067FEK8, A0A067FGZ2, A0A067FHB4, A0A067FNR8, A0A067FRX6, A0A067G4B0, A0A067GD40, A0A067GE55, A0A067GFC7, A0A067GLV7, A0A067GQA7
Mixed, incl. Receptor-like protein 23-like, and Malectin domain: A0A067CZK4, A0A067D3S1, A0A067D4L8, A0A067D5A7, A0A067D5X1, A0A067D7I6, A0A067D8C8, A0A067D8I9, A0A067D972, A0A067DCC5, A0A067DCG4, A0A067DCT9, A0A067DE51, A0A067DEL6, A0A067DFC8, A0A067DFL4, A0A067DHQ4, A0A067DI74, A0A067DJY5, A0A067DLF0, A0A067DUS8, A0A067DUX0, A0A067E8P5, A0A067E918, A0A067EWN9, A0A067F529, A0A067F5A9, A0A067FDH6, A0A067FGZ2, A0A067FNR8, A0A067FRX6, A0A067G4B0, A0A067GD40, A0A067GE55, A0A067GFC7, A0A067GLV7, A0A067GQA7
Mostly uncharacterized, incl. Structural constituent of cell wall, and Receptor-like protein 23-like: A0A067CZK4, A0A067D5A7, A0A067D5X1, A0A067D7I6, A0A067D8I9, A0A067DCC5, A0A067DCG4, A0A067DE51, A0A067DEL6, A0A067DFC8, A0A067DFL4, A0A067DHQ4, A0A067DJY5, A0A067DLF0, A0A067DUS8, A0A067E8P5, A0A067E918, A0A067F529, A0A067F5A9, A0A067FDH6, A0A067FGZ2, A0A067FNR8, A0A067FRX6, A0A067G4B0, A0A067GE55, A0A067GLV7
Mostly uncharacterized, incl. Structural constituent of cell wall, and Response to symbiont: A0A067CZK4, A0A067D5A7, A0A067D5X1, A0A067D7I6, A0A067D8I9, A0A067DCC5, A0A067DCG4, A0A067DEL6, A0A067DFC8, A0A067DFL4, A0A067DHQ4, A0A067DJY5, A0A067DLF0, A0A067DUS8, A0A067E8P5, A0A067E918, A0A067FGZ2, A0A067FNR8, A0A067FRX6, A0A067G4B0
Mostly uncharacterized, incl. Structural constituent of cell wall, and Malectin domain: A0A067CZK4, A0A067D5A7, A0A067D7I6, A0A067DCC5, A0A067DCG4, A0A067DFC8, A0A067DFL4, A0A067DHQ4, A0A067DJY5, A0A067DLF0, A0A067DUS8, A0A067E918, A0A067FGZ2, A0A067FNR8, A0A067G4B0
Mixed, incl. Structural constituent of cell wall, and Malectin domain: A0A067DHQ4, A0A067DLF0, A0A067E918, A0A067FNR8, A0A067G4B0
Receptor-like protein 23-like, and Leucine-rich repeat-containing N-terminal, plant-type: A0A067D5A7, A0A067D7I6, A0A067DCG4, A0A067DFC8, A0A067DUS8, A0A067FGZ2
Mixed, incl. Response to symbiont, and Leucine-rich repeats, typical (most populated) subfamily: A0A067D5X1, A0A067D8I9, A0A067DEL6, A0A067E8P5, A0A067FRX6
Mixed, incl. Structural constituent of cell wall, and Receptor-like protein 23-like: A0A067DE51, A0A067F529, A0A067FDH6, A0A067GE55, A0A067GLV7
Mixed, incl. Malectin domain, and Receptor-like protein 23-like: A0A067D3S1, A0A067D4L8, A0A067D8C8, A0A067D972, A0A067DCT9, A0A067DI74, A0A067DUX0, A0A067EWN9, A0A067GD40, A0A067GFC7, A0A067GQA7
Mixed, incl. Malectin domain, and Leucine-rich repeats, typical (most populated) subfamily: A0A067D4L8, A0A067D8C8, A0A067DCT9, A0A067GD40, A0A067GFC7
Mixed, incl. Malectin domain, and Receptor-like protein 23-like: A0A067D3S1, A0A067D972, A0A067DUX0, A0A067EWN9, A0A067GQA7
Mixed, incl. Receptor-like protein 23-like, and Detection of hormone stimulus: A0A067DNS8, A0A067E1R9, A0A067E5B6, A0A067FEK8, A0A067FHB4
Mostly uncharacterized, incl. Malectin domain, and Gag-polypeptide of LTR copia-type: A0A067D4M4, A0A067D535, A0A067D5S6, A0A067DB33, A0A067DBB5, A0A067DGG0, A0A067DHD2, A0A067DMB6, A0A067DZ12, A0A067F495, A0A067FCP9, A0A067FGL1, A0A067GD35
Mixed, incl. Malectin domain, and Gag-polypeptide of LTR copia-type: A0A067D4M4, A0A067D535, A0A067DBB5, A0A067DGG0, A0A067DMB6, A0A067DZ12, A0A067F495, A0A067GD35
Leucine-rich repeats, typical (most populated) subfamily, and Leucine-rich repeat, typical subtype: A0A067D582, A0A067D6S4, A0A067D9C0, A0A067D9P8, A0A067DLY4, A0A067FBV1
Mixed, incl. Leucine Rich repeat, and Receptor-like protein 23-like: A0A067D776, A0A067DPB5, A0A067EIM6, A0A067EPW9, A0A067G0M5, A0A067GCN4
GTPase HflX, and AMP dimethylallyltransferase activity: A0A067D5Y8, A0A067DXQ6, A0A067FVD3, A0A067GJK5, A0A067GU40, A0A067H1B2, A0A067HAJ9
Mixed, incl. Regulation of root meristem growth, and Tyrosine-protein kinase, catalytic domain: A0A067D1L3, A0A067DRP3, A0A067ELG7, A0A067FA74, A0A067GY86
Receptor-like protein 23-like, and Leucine-rich repeat, typical subtype: A0A067D8U5, A0A067DA11, A0A067DA42, A0A067DD61, A0A067DHN6, A0A067DKZ4, A0A067DPB9, A0A067DWN2, A0A067E0F2, A0A067EFD1, A0A067ET84, A0A067ETF5, A0A067F949
Mixed, incl. Receptor-like protein 23-like, and Detection of hormone stimulus: A0A067D8U5, A0A067DA11, A0A067DWN2, A0A067E0F2, A0A067ET84
Receptor-like protein 23-like, and Protein kinase domain: A0A067DD61, A0A067DHN6, A0A067DKZ4, A0A067DPB9, A0A067ETF5
